A KEGG organism pathway
Organism: Candidatus Phytoplasma mali (Prokaryotes > Bacteria > Mycoplasmatota > Phytoplasma)
The steps and any description are KEGG's general ones. This genome's genes are matched to them by orthology.
Only part of this genome's gene assignments is listed here.

Reactions
  L-Methionine => S-Adenosyl-L-methionine. Orthophosphate + Diphosphate + S-Adenosyl-L-methionine <=> ATP + L-Methionine + H2O (R00177, EC 2.5.1.6). Catalysed by S-adenosylmethionine synthetase: metK (ATP_00296).

The pathway described above: Cysteine and methionine metabolism - Candidatus Phytoplasma mali
KEGG pathway pml00270
Class: Metabolism > Amino acid metabolism
